Pathway: Protein export - Spiroplasma helicoides
KEGG pathway shj03060
Organism: Spiroplasma helicoides (Prokaryotes > Bacteria > Mycoplasmatota > Spiroplasma)
The steps and any description are KEGG's general ones. This genome's genes are matched to them by orthology.
Class: Genetic Information Processing > Folding, sorting and degradation

## Genes
  secA (SHELI_v1c00750): preprotein translocase subunit SecA [K03070; EC 7.4.2.8]
  secG (SHELI_v1c00880): preprotein translocase subunit SecG [K03075]
  secY (SHELI_v1c08550): preprotein translocase subunit SecY [K03076]
  lsp (SHELI_v1c07060): lipoprotein signal peptidase [K03101; EC 3.4.23.36]
  ffh (SHELI_v1c02750): signal recognition particle protein [K03106; EC 3.6.5.4]
  ftsY (SHELI_v1c07560): fused signal recognition particle receptor [K03110]
  yidC (SHELI_v1c11570): YidC/Oxa1 family membrane protein insertase [K03217]
  secDF (SHELI_v1c03940): SecD/SecF fusion protein [K12257]
